A KEGG organism pathway
Organism: Telluria mixta (Prokaryotes > Bacteria > Betaproteobacteria > Telluria)
The steps and any description are KEGG's general ones. This genome's genes are matched to them by orthology.

[Genes]
- hpnI (P0M04_22880): bacteriohopanetetrol glucosamine biosynthesis glycosyltransferase HpnI [K00720; EC 2.4.1.80]
- P0M04_15995: glycoside hydrolase family 30 beta sandwich domain-containing protein [K01201; EC 3.2.1.45]
- P0M04_22325: glycoside hydrolase family 30 protein [K01201; EC 3.2.1.45]
- P0M04_28425: glycoside hydrolase family 30 protein [K01201; EC 3.2.1.45]
- P0M04_21105: non-lysosomal glucosylceramidase [K17108; EC 3.2.1.45]
- hutH (P0M04_12220): histidine ammonia-lyase [K01745; EC 4.3.1.3]
- P0M04_21370: aromatic amino acid ammonia-lyase [K01745; EC 4.3.1.3]

The pathway described above: Cornified envelope formation - Telluria mixta
KEGG pathway tmj04382
Class: Organismal Systems > Development and regeneration
